Pathway: Sesquiterpenoid and triterpenoid biosynthesis - Jatropha curcas (Barbados nut)
KEGG pathway jcu00909
Organism: Jatropha curcas (Barbados nut) (Eukaryotes > Plants > Eudicots > Spurge family)
Projected from a reference pathway through KEGG orthologs, so not all of it need apply to this organism.
Class: Metabolism > Metabolism of terpenoids and polyketides

Sesquiterpenoids (C15 terpenoids) are a group of terpenoids consisting of three isoprene units. They are derive from farnesyl diphosphate (FPP) and can be cyclized to produce various skeletal structures. Sesquiterpenoid biosynthesis begins with the loss of diphosphate from FPP under the action of sesquiterpene synthesis enzymes, generating an allylic cation that is highly susceptible to intramolecular attacks. Cyclization of the farnesyl cation may take place onto either of the remaining double bonds with the result that 6-, 10-, or 11-membered rings may be formed. Many sesquiterpenoids have been isolated from plants, fungi, marine organisms, and Streptomyces species. This map shows a few examples of acyclic and cyclic sesquiterpenoids.

## Reactions
  trans,trans-Farnesyl diphosphate => Presqualene diphosphate. 2 trans,trans-Farnesyl diphosphate <=> Diphosphate + Presqualene diphosphate (R00702, EC 2.5.1.21). Catalysed by farnesyl-diphosphate farnesyltransferase: 105630097.
  Presqualene diphosphate => Squalene. Presqualene diphosphate + NADPH + H+ <=> Diphosphate + Squalene + NADP+ (R02872, EC 2.5.1.21). Catalysed by farnesyl-diphosphate farnesyltransferase: 105630097.
  Squalene => (S)-2,3-Epoxysqualene. Squalene + Oxygen + [Reduced NADPH---hemoprotein reductase] <=> (S)-2,3-Epoxysqualene + [Oxidized NADPH---hemoprotein reductase] + H2O (R02874, EC 1.14.14.17). Catalysed by squalene monooxygenase: 105634540, 105634542, 105634543, SQE (105630804), 105639884, 105634515, 105634535, 105634536.
  (S)-2,3-Epoxysqualene <=> Lupeol (R06466, EC 5.4.99.41). Catalysed by lupeol synthase: 105634775.
  (S)-2,3-Epoxysqualene <=> beta-Amyrin (R06469, EC 5.4.99.39). Catalysed by beta-amyrin synthase: 105646125, 105646244.
  trans,trans-Farnesyl diphosphate => delta-Cadinene. trans,trans-Farnesyl diphosphate <=> delta-Cadinene + Diphosphate (R02311, EC 4.2.3.13). Catalysed by alpha-copaene/(+)-delta-cadinene synthase: 105633238.
  trans,trans-Farnesyl diphosphate => (-)-Germacrene D. trans,trans-Farnesyl diphosphate <=> (-)-Germacrene D + Diphosphate (R07648, EC 4.2.3.75). Catalysed by (-)-germacrene D synthase: 105633233, 105635753, 105629034, 105640128, 105633241, 105634372.
  trans,trans-Farnesyl diphosphate => Nerolidol. trans,trans-Farnesyl diphosphate + H2O <=> Nerolidol + Diphosphate (R08374, EC 4.2.3.48). Catalysed by (3S,6E)-nerolidol synthase: 105629808, 105629820, 105629819, 105649410.
  trans,trans-Farnesyl diphosphate => alpha-Farnesene. trans,trans-Farnesyl diphosphate <=> alpha-Farnesene + Diphosphate (R08696, EC 4.2.3.46). Catalysed by alpha-farnesene synthase: 105650120.
  (2E,6E)-Farnesol => 2-trans,6-trans-Farnesal. (2E,6E)-Farnesol + NAD+ <=> 2-trans,6-trans-Farnesal + NADH + H+ (R10412, EC 1.1.1.354). Catalysed by NAD+-dependent farnesol dehydrogenase: FLDH (105633659).
